Phytohormone action > salicylic acid > perception and signal transduction > receptor protein (NPR1)
Spirodela polyrhiza, MapMan bin assignment (MapMan store resource 545)

Identifier: 11.8.2.2
Parent bin: Phytohormone action > salicylic acid > perception and signal transduction

Genes assigned to this bin (1):
- spipo5g0007500
